MapMan bin: Protein biosynthesis > organelle machinery > mitochondrial ribosome > mitochondrial ribosome-associated proteins > ribosome biogenesis GTPase (SIN2)
Species: Miscanthus sinensis
Database: MapMan bin assignment (PLAZA 5.0)
Identifier: 17.7.1.3.3
Parent bin: Protein biosynthesis > organelle machinery > mitochondrial ribosome > mitochondrial ribosome-associated proteins

Genes assigned to this bin (1):
- Misin01G225200
